Organism: Janibacter hoylei PVAS-1. Proteins placed by automatic annotation (unreviewed entries).

Member: glutathione gamma-glutamate hydrolase (EC 3.4.19.13); gamma-glutamyltransferase (EC 2.3.2.2). Genes: ggt (CWN80_00885, K1E3Y8)
  glutathione + H2O = L-cysteinylglycine + L-glutamate [RHEA:28807]
  an S-substituted glutathione + H2O = an S-substituted L-cysteinylglycine + L-glutamate [RHEA:59468]
  an N-terminal (5-L-glutamyl)-[peptide] + an alpha-amino acid = 5-L-glutamyl amino acid + an N-terminal L-alpha-aminoacyl-[peptide] [RHEA:23904]

Pathway: glutathione metabolism (sulfur metabolism) in Janibacter hoylei PVAS-1.
